NEURODEVELOPMENTAL DISORDER WITH SPASTICITY, CATARACTS, AND CEREBELLAR HYPOPLASIA
Mus musculus, Rat Genome Database disease ontology annotations

This disease is an autosomal recessive disorder characterized by global developmental delay with variably impaired intellectual development. Common features include axial hypotonia, peripheral spasticity, dystonia, cataracts, and seizures.

Identifier: DOID:9003448
Synonyms: NEDSCAC
Parent terms: is a cerebellar hypoplasia; is a cataract; is a Neurodevelopmental Disorders; is a Muscle Spasticity
Evidence codes: ISO sequence orthology

Genes annotated directly (1):
- Med27 (mediator complex subunit 27): ISO from OMIM; ISO from ClinVar PMID:25741868
